A KEGG organism pathway
Organism: Cricetulus griseus (Chinese hamster) (Eukaryotes > Animals > Mammals > Rodents)
Derived from the reference map by orthology, which does not show that the pathway is active here.

Reactions:
* Phosphatidylcholine <=> Arachidonate. Phosphatidylcholine + H2O <=> 1-Acyl-sn-glycero-3-phosphocholine + Arachidonate (R01317, EC 3.1.1.4). Catalysed by secretory phospholipase A2: 100752205, Pla2g2e (100753835), Pla2g2a (100754136), Pla2g5 (100754426), Pla2g2d (100754712), Pla2g2f (100755005), Pla2g10 (100756208), Pla2g2c (100756754), Pla2g12b (100758369), Pla2g3 (100761489), 100763432, 100764593, 100765177, 100765466, 100765755, 100766341, Pla2g12a (100767324), 113833875, 113835677; phospholipase B1, membrane-associated: Plb1 (100761810); cytosolic phospholipase A2: Pla2g4a (100750927), Pla2g4c (100754559), Pla2g4f (100770605), Pla2g4e (100770894), Pla2g4b (100771756), Pla2g4d (103158591); calcium-independent phospholipase A2: Pla2g6 (100751421); HRAS-like suppressor 3: 100768312.
* Arachidonate => Prostaglandin G2. Arachidonate + 2 Oxygen <=> Prostaglandin G2 (R01590, EC 1.14.99.1). Catalysed by prostaglandin-endoperoxide synthase 1: Ptgs1 (100770867); prostaglandin-endoperoxide synthase 2: Ptgs2 (100751220).
* Prostaglandin G2 => Prostaglandin H2. Prostaglandin H2 + Acceptor + H2O <=> Prostaglandin G2 + Reduced acceptor (R00073, EC 1.14.99.1). Catalysed by prostaglandin-endoperoxide synthase 1: Ptgs1; prostaglandin-endoperoxide synthase 2: Ptgs2.
* Prostaglandin F2alpha => 15-Keto-prostaglandin F2alpha. Prostaglandin F2alpha + NAD+ <=> 15-Keto-prostaglandin F2alpha + NADH + H+ (R02683, EC 1.1.1.141). Catalysed by 15-hydroxyprostaglandin dehydrogenase (NAD): Hpgd (100755116).
* Prostaglandin H2 <=> Prostaglandin E2 (R02265, EC 5.3.99.3). Catalysed by microsomal prostaglandin-E synthase 2: Ptges2 (100758776); microsomal prostaglandin-E synthase 1: Ptges (100770965); cytosolic prostaglandin-E synthase: Ptges3 (100774202).
* Prostaglandin E2 => (5Z,13E)-11alpha-Hydroxy-9,15-dioxoprost-5,13-dienoate. Prostaglandin E2 + NAD+ <=> (5Z,13E)-11alpha-Hydroxy-9,15-dioxoprost-5,13-dienoate + NADH + H+ (R02580, EC 1.1.1.141). Catalysed by 15-hydroxyprostaglandin dehydrogenase (NAD): Hpgd.
* (5Z,13E)-11alpha-Hydroxy-9,15-dioxoprost-5,13-dienoate => (5Z)-11alpha-Hydroxy-9,15-dioxoprostanoate. (5Z)-11alpha-Hydroxy-9,15-dioxoprostanoate + NAD+ <=> (5Z,13E)-11alpha-Hydroxy-9,15-dioxoprost-5,13-dienoate + NADH + H+ (R04556, EC 1.3.1.48). Catalysed by prostaglandin reductase 3: Ptgr3 (100762407); prostaglandin reductase 1: Ptgr1 (100756865); prostaglandin reductase 2: Ptgr2 (100750573).
* (5Z,13E)-11alpha-Hydroxy-9,15-dioxoprost-5,13-dienoate => (5Z)-11alpha-Hydroxy-9,15-dioxoprostanoate. (5Z)-11alpha-Hydroxy-9,15-dioxoprostanoate + NADP+ <=> (5Z,13E)-11alpha-Hydroxy-9,15-dioxoprost-5,13-dienoate + NADPH + H+ (R04557, EC 1.3.1.48). Catalysed by prostaglandin reductase 3: Ptgr3; prostaglandin reductase 1: Ptgr1; prostaglandin reductase 2: Ptgr2.
* Prostaglandin E2 => Prostaglandin F2alpha. Prostaglandin F2alpha + NADP+ <=> Prostaglandin E2 + NADPH + H+ (R02581, EC 1.1.1.184, 1.1.1.189). Catalysed by carbonyl reductase 1: Chcr1 (100689019), Chcr2 (100689020), 100752270, 100753466, 113835641; carbonyl reductase 2: 100770118, 100770405; carbonyl reductase 3: Cbr3 (100689021).
* Prostaglandin H2 <=> Prostaglandin D2 (R02266, EC 5.3.99.2). Catalysed by prostaglandin-H2 D-isomerase: Ptgds (100762704); prostaglandin-H2 D-isomerase / glutathione transferase: Hpgds (100768035).
* Prostaglandin D2 => 11-epi-Prostaglandin F2alpha. 11-epi-Prostaglandin F2alpha + NADP+ <=> Prostaglandin D2 + H+ + NADPH (R02799, EC 1.1.1.188). Catalysed by aldo-keto reductase family 1 member C3: 100768090, 100768376.
* Prostaglandin H2 <=> Prostaglandin I2 (R02267, EC 5.3.99.4). Catalysed by prostacyclin synthase: Ptgis (100757024).
* Prostaglandin H2 <=> Thromboxane A2 (R02268, EC 5.3.99.5). Catalysed by thromboxane-A synthase: Tbxas1 (100772642).
* Prostaglandin H2 => Prostaglandin F2alpha. Thioredoxin + Prostaglandin H2 <=> Thioredoxin disulfide + Prostaglandin F2alpha (R09506, EC 1.11.1.20). Catalysed by prostamide/prostaglandin F2alpha synthase: Prxl2b (100755514).
* Arachidonate => 15(S)-HPETE. Arachidonate + Oxygen <=> 15(S)-HPETE (R01593, EC 1.13.11.33). Catalysed by arachidonate 15-lipoxygenase (second type) / 8-lipoxygenase (S-type): Alox15b (100754473).
* 15(S)-HPETE => (15S)-15-Hydroxy-5,8,11-cis-13-trans-eicosatetraenoate. 2 Glutathione + 15(S)-HPETE <=> Glutathione disulfide + (15S)-15-Hydroxy-5,8,11-cis-13-trans-eicosatetraenoate + H2O (R07035, EC 1.11.1.12). Catalysed by phospholipid-hydroperoxide glutathione peroxidase: Gpx4 (100765235).
* 15(S)-HPETE <=> 15H-11,12-EETA (R07042, EC 1.14.14.1). Catalysed by cytochrome P450 family 2 subfamily C: 100751491, 100751762, 100751778, 100752064, 100752358, 100753681, 100754177, 100754462, 100756757, 100757240, 100757723, 100772776, 100773851, 113830663, 113834830; cytochrome P450 family 2 subfamily J: 100764171, 100764471, 100764768, 100765057.
* 15H-11,12-EETA => 11,12,15-THETA. 15H-11,12-EETA + H2O <=> 11,12,15-THETA (R07044, EC 1.14.14.1). Catalysed by cytochrome P450 family 2 subfamily J: 100764171, 100764471, 100764768, 100765057.
* 15(S)-HPETE <=> 11H-14,15-EETA (R07043, EC 1.14.14.1). Catalysed by cytochrome P450 family 2 subfamily C: 100751491, 100751762, 100751778, 100752064, 100752358, 100753681, 100754177, 100754462, 100756757, 100757240, 100757723, 100772776, 100773851, 113830663, 113834830; cytochrome P450 family 2 subfamily J: 100764171, 100764471, 100764768, 100765057.
* 11H-14,15-EETA => 11,14,15-THETA. 11H-14,15-EETA + H2O <=> 11,14,15-THETA (R07045, EC 1.14.14.1). Catalysed by cytochrome P450 family 2 subfamily J: 100764171, 100764471, 100764768, 100765057.
* Arachidonate => 5(S)-HPETE. Arachidonate + Oxygen <=> 5(S)-HPETE (R01595, EC 1.13.11.34). Catalysed by arachidonate 5-lipoxygenase: Alox5 (100772492).
* 5(S)-HPETE => Leukotriene A4. 5(S)-HPETE <=> Leukotriene A4 + H2O (R03058, EC 1.13.11.34). Catalysed by arachidonate 5-lipoxygenase: Alox5.
* Leukotriene A4 => Leukotriene B4. Leukotriene A4 + H2O <=> Leukotriene B4 (R03057, EC 3.3.2.6). Catalysed by leukotriene-A4 hydrolase: Lta4h (100753500).
* Leukotriene B4 => 12-Keto-leukotriene B4. Leukotriene B4 + NAD+ <=> 12-Keto-leukotriene B4 + H+ + NADH (R03863, EC 1.3.1.48). Catalysed by prostaglandin reductase 3: Ptgr3; prostaglandin reductase 1: Ptgr1; prostaglandin reductase 2: Ptgr2.
* Leukotriene B4 => 12-Keto-leukotriene B4. Leukotriene B4 + NADP+ <=> 12-Keto-leukotriene B4 + H+ + NADPH (R03864, EC 1.3.1.48). Catalysed by prostaglandin reductase 3: Ptgr3; prostaglandin reductase 1: Ptgr1; prostaglandin reductase 2: Ptgr2.
* Leukotriene A4 => Leukotriene C4. Leukotriene A4 + Glutathione <=> Leukotriene C4 (R03059, EC 4.4.1.20). Catalysed by leukotriene-C4 synthase: 113836822.
* Leukotriene C4 => Leukotriene D4. Leukotriene C4 + H2O <=> Leukotriene D4 + L-Glutamate (R09875, EC 3.4.19.14). Catalysed by gamma-glutamyltranspeptidase / glutathione hydrolase / leukotriene-C4 hydrolase: Ggt1 (100763802), Ggt5 (100764088).
* 5(S)-HPETE => 5(S)-HETE. 2 Glutathione + 5(S)-HPETE <=> Glutathione disulfide + 5(S)-HETE + H2O (R07034, EC 1.11.1.12). Catalysed by phospholipid-hydroperoxide glutathione peroxidase: Gpx4.
* Arachidonate => 12(S)-HPETE. Arachidonate + Oxygen <=> 12(S)-HPETE (R01596, EC 1.13.11.31). Catalysed by arachidonate 12-lipoxygenase: Alox12 (100764620), Alox15 (100764916).
* 12(S)-HPETE <=> Hepoxilin A3 (R07039, EC 5.4.4.7). Catalysed by hydroperoxy icosatetraenoate dehydratase/isomerase: Aloxe3 (100754187).
* 12(S)-HPETE <=> Hepoxilin B3 (R07040, EC 5.4.4.7). Catalysed by hydroperoxy icosatetraenoate dehydratase/isomerase: Aloxe3.
* 12(S)-HPETE => 12(S)-HETE. 2 Glutathione + 12(S)-HPETE <=> Glutathione disulfide + 12(S)-HETE + H2O (R13043, EC 1.11.1.12). Catalysed by phospholipid-hydroperoxide glutathione peroxidase: Gpx4.
* 12(S)-HPETE => 12-OxoETE. 12(S)-HPETE <=> 12-OxoETE + H2O (R13045, EC 4.2.1.152). Catalysed by hydroperoxy icosatetraenoate dehydratase/isomerase: Aloxe3.
* Arachidonate => 12(R)-HPETE. Arachidonate + Oxygen <=> 12(R)-HPETE (R07038, EC 1.13.11.-). Catalysed by arachidonate 12-lipoxygenase (R-type): Alox12b (100761707).
* 12(R)-HPETE => 12-OxoETE. 12(R)-HPETE <=> 12-OxoETE + H2O (R13044, EC 4.2.1.152). Catalysed by hydroperoxy icosatetraenoate dehydratase/isomerase: Aloxe3.
* Arachidonate => 20-HETE. Arachidonate + [Reduced NADPH---hemoprotein reductase] + Oxygen <=> 20-HETE + [Oxidized NADPH---hemoprotein reductase] + H2O (R07041, EC 1.14.14.80). Catalysed by long-chain fatty acid omega-monooxygenase: 100761779; long-chain fatty acid omega-monooxygenase: 100767149, 100767636, 100767921, 100768211, 100768783.
* Arachidonate => 19(S)-HETE. Arachidonate + [Reduced NADPH---hemoprotein reductase] + Oxygen <=> 19(S)-HETE + [Oxidized NADPH---hemoprotein reductase] + H2O (R07046, EC 1.14.14.1, 1.14.14.80, 1.14.14.-). Catalysed by cytochrome P450 family 2 subfamily E1: 100765891; cytochrome P450 family 2 subfamily J: 100764171, 100764471, 100764768, 100765057; long-chain fatty acid omega-monooxygenase: 100761779; long-chain fatty acid omega-monooxygenase: 100767149, 100767636, 100767921, 100768211, 100768783.
* Arachidonate => 14,15-EET. Arachidonate + Oxygen + NADPH + H+ <=> 14,15-EET + NADP+ + H2O (R07048, EC 1.14.14.1). Catalysed by cytochrome P450 family 2 subfamily B: 100759787, 100760248, 100762876, 100763166, 100763652, 100765152, 100765441, 113837198, 113838302; cytochrome P450 family 2 subfamily C: 100751491, 100751762, 100751778, 100752064, 100752358, 100753681, 100754177, 100754462, 100756757, 100757240, 100757723, 100772776, 100773851, 113830663, 113834830; cytochrome P450 family 2 subfamily J: 100764171, 100764471, 100764768, 100765057.
* 14,15-EET => 14,15-DHET. 14,15-EET + H2O <=> 14,15-DHET (R07108, EC 3.3.2.10). Catalysed by soluble epoxide hydrolase / lipid-phosphate phosphatase: Ephx2 (100757328).
* Arachidonate => 11,12-EET. Arachidonate + Oxygen + NADPH + H+ <=> 11,12-EET + NADP+ + H2O (R07050, EC 1.14.14.1). Catalysed by cytochrome P450 family 2 subfamily B: 100759787, 100760248, 100762876, 100763166, 100763652, 100765152, 100765441, 113837198, 113838302; cytochrome P450 family 2 subfamily C: 100751491, 100751762, 100751778, 100752064, 100752358, 100753681, 100754177, 100754462, 100756757, 100757240, 100757723, 100772776, 100773851, 113830663, 113834830; cytochrome P450 family 2 subfamily J: 100764171, 100764471, 100764768, 100765057; long-chain fatty acid omega-monooxygenase: 100767149, 100767636, 100767921, 100768211, 100768783.
* 11,12-EET => 11,12-DHET. 11,12-EET + H2O <=> 11,12-DHET (R07109, EC 3.3.2.10). Catalysed by soluble epoxide hydrolase / lipid-phosphate phosphatase: Ephx2.
* Arachidonate => 8,9-EET. Arachidonate + Oxygen + NADPH + H+ <=> 8,9-EET + NADP+ + H2O (R07051, EC 1.14.14.1). Catalysed by cytochrome P450 family 2 subfamily B: 100759787, 100760248, 100762876, 100763166, 100763652, 100765152, 100765441, 113837198, 113838302; cytochrome P450 family 2 subfamily C: 100751491, 100751762, 100751778, 100752064, 100752358, 100753681, 100754177, 100754462, 100756757, 100757240, 100757723, 100772776, 100773851, 113830663, 113834830; cytochrome P450 family 2 subfamily J: 100764171, 100764471, 100764768, 100765057.
* 8,9-EET => 8,9-DHET. 8,9-EET + H2O <=> 8,9-DHET (R07110, EC 3.3.2.10). Catalysed by soluble epoxide hydrolase / lipid-phosphate phosphatase: Ephx2.
* Arachidonate => 5,6-EET. Arachidonate + Oxygen + NADPH + H+ <=> 5,6-EET + NADP+ + H2O (R07052, EC 1.14.14.1). Catalysed by cytochrome P450 family 2 subfamily B: 100759787, 100760248, 100762876, 100763166, 100763652, 100765152, 100765441, 113837198, 113838302; cytochrome P450 family 2 subfamily C: 100751491, 100751762, 100751778, 100752064, 100752358, 100753681, 100754177, 100754462, 100756757, 100757240, 100757723, 100772776, 100773851, 113830663, 113834830; cytochrome P450 family 2 subfamily J: 100764171, 100764471, 100764768, 100765057.
* 5,6-EET => 5,6-DHET. 5,6-EET + H2O <=> 5,6-DHET (R07111, EC 3.3.2.10). Catalysed by soluble epoxide hydrolase / lipid-phosphate phosphatase: Ephx2.
* Arachidonate => 8(S)-HPETE. Arachidonate + Oxygen <=> 8(S)-HPETE (R07053, EC 1.13.11.-). Catalysed by arachidonate 15-lipoxygenase (second type) / 8-lipoxygenase (S-type): Alox15b.
* Arachidonate => 16(R)-HETE. Arachidonate + Oxygen + NADPH + H+ <=> 16(R)-HETE + NADP+ + H2O (R07054, EC 1.14.14.1). Catalysed by cytochrome P450 family 2 subfamily C: 100751491, 100751762, 100751778, 100752064, 100752358, 100753681, 100754177, 100754462, 100756757, 100757240, 100757723, 100772776, 100773851, 113830663, 113834830.

The pathway described above: Arachidonic acid metabolism - Cricetulus griseus (Chinese hamster)
KEGG pathway cge00590
Class: Metabolism > Lipid metabolism
